MapMan bin: Photosynthesis > photophosphorylation > photosystem I > PS-I complex > component PsaL
Species: Arabidopsis thaliana
Database: MapMan bin assignment (PLAZA 5.0)
Identifier: 1.1.4.2.12
Parent bin: Photosynthesis > photophosphorylation > photosystem I > PS-I complex

Genes assigned to this bin (1):
- PSAL (photosystem I subunit l)
